Organism: Clytia hemisphaerica. Proteins placed by automatic annotation (unreviewed entries).

Sub-pathway: acetoacetate and fumarate from L-phenylalanine
Step 2 of 6: tyrosine transaminase (EC 2.6.1.5); aromatic-amino-acid transaminase (EC 2.6.1.57). Genes: CLYHEMG001574 (A0A7M5TTD9), CLYHEMG018902 (A0A7M5X886)
  L-tyrosine + 2-oxoglutarate = 3-(4-hydroxyphenyl)pyruvate + L-glutamate [RHEA:15093]
Step 5 of 6: maleylacetoacetate isomerase (EC 5.2.1.2). Genes: CLYHEMG007376 (A0A7M5V0C8)
  4-maleylacetoacetate = 4-fumarylacetoacetate [RHEA:14817]
Step 6 of 6: fumarylacetoacetase (EC 3.7.1.2). Genes: CLYHEMG016720 (A0A7M5X2E8)
  4-fumarylacetoacetate + H2O = acetoacetate + fumarate + H(+) [RHEA:10244]

Not placed at a step:
Other members. Genes: CLYHEMG014230 (A0A7M5WWH5), CLYHEMG020422 (A0A7M5XAU5)

Pathway: L-phenylalanine degradation (amino-acid degradation) in Clytia hemisphaerica.
